Pathway: Peroxisome - Leifsonia xyli subsp. xyli CTCB07
KEGG pathway lxx04146
Organism: Leifsonia xyli subsp. xyli CTCB07 (Prokaryotes > Bacteria > Actinomycetota > Leifsonia)
The steps and any description are KEGG's general ones. This genome's genes are matched to them by orthology.
Class: Cellular Processes > Transport and catabolism

[Genes]
* acx2 (Lxx21820): acyl-CoA oxidase [K00232; EC 1.3.3.6]
* fadD (Lxx15440): long-chain-fatty-acid-CoA ligase [K01897; EC 6.2.1.3]
* nudC (Lxx09250): NADH pyrophosphatase [K03426; EC 3.6.1.22]
* icd (Lxx19490): isocitrate dehydrogenase [K00031; EC 1.1.1.42]
* katA (Lxx02780): catalase [K03781; EC 1.11.1.6]
* sodA (Lxx11510): superoxide dismutase [K04564; EC 1.15.1.1]
